Paraburkholderia_fungorum_MAG_07_testmultiplegenomes (TheMEMOLab/SalmonMicrobialGenomeAtlas_SMGA): Reactions with no subsystem (part 2 of 4)
Organism: Paraburkholderia fungorum
346 reactions and 331 genes.

80. laurate acyl carrier protein ligase (R_rxn08020), EC 6.2.1.20
   ATP + ACP + Dodecanoate (n-C12:0) => H+ + Diphosphate + AMP + Dodecanoyl-ACP (n-C12:0ACP)  (cytosol)
   Genes: (Paraburkholderia_fungorum_MAG_07__testmultiplegenomes.RAST.CDS.6706 or Paraburkholderia_fungorum_MAG_07__testmultiplegenomes.RAST.CDS.1481 or Paraburkholderia_fungorum_MAG_07__testmultiplegenomes.RAST.CDS.4112 or Paraburkholderia_fungorum_MAG_07__testmultiplegenomes.RAST.CDS.9249 or Paraburkholderia_fungorum_MAG_07__testmultiplegenomes.RAST.CDS.4715 or Paraburkholderia_fungorum_MAG_07__testmultiplegenomes.RAST.CDS.9248) or Paraburkholderia_fungorum_MAG_07__testmultiplegenomes.RAST.CDS.4249

81. Lysophospholipase L1 2 acylglycerophosphoethanolamine n C12 0 periplasm (R_rxn08803), EC 3.1.1.5
   H2O + 1-Acyl-sn-glycero-3-phosphoethanolamine (n-C12:0) <=> H+ + Sn-Glycero-3-phosphoethanolamine + Dodecanoate (n-C12:0)  (cytosol)
   Genes: Paraburkholderia_fungorum_MAG_07__testmultiplegenomes.RAST.CDS.9319

82. Lysophospholipase L1 2 acylglycerophosphoglycerol n C12 0 periplasm (R_rxn08810), EC 3.1.1.5
   H2O + 1-Acyl-sn-glycero-3-phosphoglycerol (n-C12:0) <=> H+ + Dodecanoate (n-C12:0) + Glycerophosphoglycerol  (cytosol)
   Genes: Paraburkholderia_fungorum_MAG_07__testmultiplegenomes.RAST.CDS.9319

83. Lysophospholipase L2 2 acylglycerophosphotidate n C12 0 (R_rxn08817), EC 3.1.1.5
   H2O + 2-dodecanoyl-sn-glycerol 3-phosphate <=> 2 H+ + Glycerol 3-phosphate + Dodecanoate (n-C12:0)  (cytosol)
   Genes: Paraburkholderia_fungorum_MAG_07__testmultiplegenomes.RAST.CDS.9319

84. Lysophospholipase L2 2 acylglycerophosphoethanolamine n C12 0 (R_rxn08838), EC 3.1.1.5
   H2O + 2-Acyl-sn-glycero-3-phosphoethanolamine (n-C12:0) <=> H+ + Sn-Glycero-3-phosphoethanolamine + Dodecanoate (n-C12:0)  (cytosol)
   Genes: Paraburkholderia_fungorum_MAG_07__testmultiplegenomes.RAST.CDS.9319

85. Lysophospholipase L2 2 acylglycerophosphoglycerol n C12 0 (R_rxn08845), EC 3.1.1.5
   H2O + 2-Acyl-sn-glycero-3-phosphoglycerol (n-C12:0) <=> H+ + Dodecanoate (n-C12:0) + Glycerophosphoglycerol  (cytosol)
   Genes: Paraburkholderia_fungorum_MAG_07__testmultiplegenomes.RAST.CDS.9319

86. Glycerophosphodiester phosphodiesterase (R_rxn08669), EC 3.1.4.46
   H2O + Glycerophosphoglycerol => H+ + Glycerol 3-phosphate + Glycerol  (cytosol)
   Genes: Paraburkholderia_fungorum_MAG_07__testmultiplegenomes.RAST.CDS.5832

87. glycerol 3 phosphate acyltransferase C16 0 (R_rxn08549), EC 2.3.1.15
   2 H+ + Glycerol 3-phosphate + Palmitoyl-ACP (n-C16:0ACP) => ACP + 1-hexadecanoyl-sn-glycerol 3-phosphate  (cytosol)
   Genes: Paraburkholderia_fungorum_MAG_07__testmultiplegenomes.RAST.CDS.9249 or Paraburkholderia_fungorum_MAG_07__testmultiplegenomes.RAST.CDS.9248 or Paraburkholderia_fungorum_MAG_07__testmultiplegenomes.RAST.CDS.4715 or Paraburkholderia_fungorum_MAG_07__testmultiplegenomes.RAST.CDS.1481 or Paraburkholderia_fungorum_MAG_07__testmultiplegenomes.RAST.CDS.6706 or Paraburkholderia_fungorum_MAG_07__testmultiplegenomes.RAST.CDS.4112

88. Lysophospholipase L1 2 acylglycerophosphotidate n C16 0 periplasm (R_rxn08799), EC 3.1.1.5
   H2O + 1-hexadecanoyl-sn-glycerol 3-phosphate <=> 2 H+ + Glycerol 3-phosphate + Hexadecanoate (n-C16:0)  (cytosol)
   Genes: Paraburkholderia_fungorum_MAG_07__testmultiplegenomes.RAST.CDS.9319

89. glycerol 3 phosphate dehydrogenase menaquinone 8 (R_rxn08557), EC 1.1.99.5
   Glycerol 3-phosphate + Menaquinone 8 => Dihydroxyacetone phosphate + Menaquinol 8  (cytosol)
   Genes: Paraburkholderia_fungorum_MAG_07__testmultiplegenomes.RAST.CDS.6384

90. Glycerone phosphate phosphohydrolase (R_rxn00743), EC 3.1.3.1, 3.1.3.2
   H2O + Dihydroxyacetone phosphate => Phosphate + Dihydroxyacetone  (cytosol)
   Genes: Paraburkholderia_fungorum_MAG_07__testmultiplegenomes.RAST.CDS.5084

91. fumarate reductase (R_rxn08527), EC 1.3.99.1
   Fumarate + Menaquinol 8 <=> Succinate + Menaquinone 8  (cytosol)
   Genes: Paraburkholderia_fungorum_MAG_07__testmultiplegenomes.RAST.CDS.2297 and Paraburkholderia_fungorum_MAG_07__testmultiplegenomes.RAST.CDS.2296

92. dihydroorotic acid menaquinone 8 (R_rxn08336), EC 1.3.3.1
   dhor_S + Menaquinone 8 => Orotate + Menaquinol 8  (cytosol)
   Genes: Paraburkholderia_fungorum_MAG_07__testmultiplegenomes.RAST.CDS.1473

93. Glycolate oxidase (R_rxn08656)
   Glycolate + Menaquinone 8 => Glyoxylate + Menaquinol 8  (cytosol)
   Genes: (Paraburkholderia_fungorum_MAG_07__testmultiplegenomes.RAST.CDS.5952 or Paraburkholderia_fungorum_MAG_07__testmultiplegenomes.RAST.CDS.311) and (Paraburkholderia_fungorum_MAG_07__testmultiplegenomes.RAST.CDS.312 or Paraburkholderia_fungorum_MAG_07__testmultiplegenomes.RAST.CDS.5953) and (Paraburkholderia_fungorum_MAG_07__testmultiplegenomes.RAST.CDS.5951 or Paraburkholderia_fungorum_MAG_07__testmultiplegenomes.RAST.CDS.310)

94. aldehyde dehydrogenase glyoxylate NAD (R_rxn05734)
   H2O + Glyoxylate + NAD+ <=> 2 H+ + NADH + Oxalate  (cytosol)
   Genes: Paraburkholderia_fungorum_MAG_07__testmultiplegenomes.RAST.CDS.7196 or Paraburkholderia_fungorum_MAG_07__testmultiplegenomes.RAST.CDS.1364 or Paraburkholderia_fungorum_MAG_07__testmultiplegenomes.RAST.CDS.8483 or Paraburkholderia_fungorum_MAG_07__testmultiplegenomes.RAST.CDS.4059 or Paraburkholderia_fungorum_MAG_07__testmultiplegenomes.RAST.CDS.5143 or Paraburkholderia_fungorum_MAG_07__testmultiplegenomes.RAST.CDS.3570 or Paraburkholderia_fungorum_MAG_07__testmultiplegenomes.RAST.CDS.3997 or Paraburkholderia_fungorum_MAG_07__testmultiplegenomes.RAST.CDS.292 or Paraburkholderia_fungorum_MAG_07__testmultiplegenomes.RAST.CDS.1179 or Paraburkholderia_fungorum_MAG_07__testmultiplegenomes.RAST.CDS.5439 or Paraburkholderia_fungorum_MAG_07__testmultiplegenomes.RAST.CDS.1781 or Paraburkholderia_fungorum_MAG_07__testmultiplegenomes.RAST.CDS.430 or Paraburkholderia_fungorum_MAG_07__testmultiplegenomes.RAST.CDS.605 or Paraburkholderia_fungorum_MAG_07__testmultiplegenomes.RAST.CDS.5255 or Paraburkholderia_fungorum_MAG_07__testmultiplegenomes.RAST.CDS.3781 or Paraburkholderia_fungorum_MAG_07__testmultiplegenomes.RAST.CDS.891 or Paraburkholderia_fungorum_MAG_07__testmultiplegenomes.RAST.CDS.1558 or Paraburkholderia_fungorum_MAG_07__testmultiplegenomes.RAST.CDS.5454 or Paraburkholderia_fungorum_MAG_07__testmultiplegenomes.RAST.CDS.2887

95. RXN 13329c (R_rxn23589)
   Ammonium + Glyoxylate => H2O + imogly  (cytosol)
   Genes: unknown gene

96. L Lactate dehydrogenase menaquinone (R_rxn08793), EC 1.1.2.3
   L-Lactate + Menaquinone 8 => Pyruvate + Menaquinol 8  (cytosol)
   Genes: Paraburkholderia_fungorum_MAG_07__testmultiplegenomes.RAST.CDS.2111 or Paraburkholderia_fungorum_MAG_07__testmultiplegenomes.RAST.CDS.7592 or Paraburkholderia_fungorum_MAG_07__testmultiplegenomes.RAST.CDS.1714

97. NADH dehydrogenase menaquinone 8 0 protons (R_rxn08971), EC 1.6.5.3
   H+ + NADH + Menaquinone 8 => NAD+ + Menaquinol 8  (cytosol)
   Genes: Paraburkholderia_fungorum_MAG_07__testmultiplegenomes.RAST.CDS.1173 or Paraburkholderia_fungorum_MAG_07__testmultiplegenomes.RAST.CDS.1348 or Paraburkholderia_fungorum_MAG_07__testmultiplegenomes.RAST.CDS.2668 or Paraburkholderia_fungorum_MAG_07__testmultiplegenomes.RAST.CDS.2367 or Paraburkholderia_fungorum_MAG_07__testmultiplegenomes.RAST.CDS.4075

98. fumarate reductase (R_rxn08528), EC 1.3.99.1
   Fumarate + 2-Demethylmenaquinol 8 <=> Succinate + 2-Demethylmenaquinone 8  (cytosol)
   Genes: Paraburkholderia_fungorum_MAG_07__testmultiplegenomes.RAST.CDS.2297 and Paraburkholderia_fungorum_MAG_07__testmultiplegenomes.RAST.CDS.2296

99. Glycolate oxidase (R_rxn08657)
   Glycolate + 2-Demethylmenaquinone 8 => Glyoxylate + 2-Demethylmenaquinol 8  (cytosol)
   Genes: (Paraburkholderia_fungorum_MAG_07__testmultiplegenomes.RAST.CDS.310 or Paraburkholderia_fungorum_MAG_07__testmultiplegenomes.RAST.CDS.5951) and (Paraburkholderia_fungorum_MAG_07__testmultiplegenomes.RAST.CDS.312 or Paraburkholderia_fungorum_MAG_07__testmultiplegenomes.RAST.CDS.5953) and (Paraburkholderia_fungorum_MAG_07__testmultiplegenomes.RAST.CDS.5952 or Paraburkholderia_fungorum_MAG_07__testmultiplegenomes.RAST.CDS.311)

100. quinone reductase (R_rxn08976), EC 1.6.5.2, 1.6.5.3
   H+ + NADH + 2-Demethylmenaquinone 8 => NAD+ + 2-Demethylmenaquinol 8  (cytosol)
   Genes: Paraburkholderia_fungorum_MAG_07__testmultiplegenomes.RAST.CDS.4075 or Paraburkholderia_fungorum_MAG_07__testmultiplegenomes.RAST.CDS.2668 or Paraburkholderia_fungorum_MAG_07__testmultiplegenomes.RAST.CDS.2367 or Paraburkholderia_fungorum_MAG_07__testmultiplegenomes.RAST.CDS.1173 or Paraburkholderia_fungorum_MAG_07__testmultiplegenomes.RAST.CDS.1348

101. S adenosylmethione 2 demethylmenaquinone methyltransferase (R_rxn10094)
   S-Adenosyl-L-methionine + 2-Demethylmenaquinone 8 => H+ + S-Adenosyl-L-homocysteine + Menaquinone 8  (cytosol)
   Genes: unknown gene

102. Glycerophosphodiester phosphodiesterase Glycerophosphoserine (R_rxn08668), EC 3.1.4.46
   H2O + Glycerophosphoserine <=> H+ + L-Serine + Glycerol 3-phosphate  (cytosol)
   Genes: Paraburkholderia_fungorum_MAG_07__testmultiplegenomes.RAST.CDS.5832

103. Lysophospholipase L1 2 acylglycerophosphotidate n C14 0 periplasm (R_rxn08797), EC 3.1.1.5
   H2O + 1-tetradecanoyl-sn-glycerol 3-phosphate <=> H+ + Glycerol 3-phosphate + Tetradecanoate (n-C14:0)  (cytosol)
   Genes: Paraburkholderia_fungorum_MAG_07__testmultiplegenomes.RAST.CDS.9319

104. Lysophospholipase L1 2 acylglycerophosphotidate n C16 1 periplasm (R_rxn08800), EC 3.1.1.5
   H2O + 1-hexadec-9-enoyl-sn-glycerol 3-phosphate <=> 2 H+ + Glycerol 3-phosphate + Hexadecenoate (n-C16:1)  (cytosol)
   Genes: Paraburkholderia_fungorum_MAG_07__testmultiplegenomes.RAST.CDS.9319

105. Lysophospholipase L1 2 acylglycerophosphotidate n C18 0 periplasm (R_rxn08801), EC 3.1.1.5
   H2O + 1-octadecanoyl-sn-glycerol 3-phosphate <=> H+ + Glycerol 3-phosphate + Octadecanoate (n-C18:0)  (cytosol)
   Genes: Paraburkholderia_fungorum_MAG_07__testmultiplegenomes.RAST.CDS.9319

106. Lysophospholipase L1 2 acylglycerophosphotidate n C18 1 periplasm (R_rxn08802), EC 3.1.1.5
   H2O + 1-octadec-11-enoyl-sn-glycerol 3-phosphate <=> 2 H+ + Glycerol 3-phosphate + Octadecenoate (n-C18:1)  (cytosol)
   Genes: Paraburkholderia_fungorum_MAG_07__testmultiplegenomes.RAST.CDS.9319

107. Lysophospholipase L2 2 acylglycerophosphotidate n C14 0 (R_rxn08818), EC 3.1.1.5
   H2O + 2-tetradecanoyl-sn-glycerol 3-phosphate <=> 2 H+ + Glycerol 3-phosphate + Tetradecanoate (n-C14:0)  (cytosol)
   Genes: Paraburkholderia_fungorum_MAG_07__testmultiplegenomes.RAST.CDS.9319

108. Lysophospholipase L2 2 acylglycerophosphotidate n C16 0 (R_rxn08820), EC 3.1.1.5
   H2O + 2-hexadecanoyl-sn-glycerol 3-phosphate <=> 2 H+ + Glycerol 3-phosphate + Hexadecanoate (n-C16:0)  (cytosol)
   Genes: Paraburkholderia_fungorum_MAG_07__testmultiplegenomes.RAST.CDS.9319

109. Lysophospholipase L2 2 acylglycerophosphotidate n C16 1 (R_rxn08821), EC 3.1.1.5
   H2O + 2-hexadec-9-enoyl-sn-glycerol 3-phosphate <=> 2 H+ + Glycerol 3-phosphate + Hexadecenoate (n-C16:1)  (cytosol)
   Genes: Paraburkholderia_fungorum_MAG_07__testmultiplegenomes.RAST.CDS.9319

110. Lysophospholipase L2 2 acylglycerophosphotidate n C18 0 (R_rxn08822), EC 3.1.1.5
   H2O + 2-octadecanoyl-sn-glycerol 3-phosphate <=> 2 H+ + Glycerol 3-phosphate + Octadecanoate (n-C18:0)  (cytosol)
   Genes: Paraburkholderia_fungorum_MAG_07__testmultiplegenomes.RAST.CDS.9319

111. Lysophospholipase L2 2 acylglycerophosphotidate n C18 1 (R_rxn08823), EC 3.1.1.5
   H2O + 2-octadec-11-enoyl-sn-glycerol 3-phosphate <=> 2 H+ + Glycerol 3-phosphate + Octadecenoate (n-C18:1)  (cytosol)
   Genes: Paraburkholderia_fungorum_MAG_07__testmultiplegenomes.RAST.CDS.9319

112. Phosphatidylglycerol synthase n C12 0 (R_rxn09108), EC 2.7.8.5
   Glycerol 3-phosphate + CDP-1,2-didodecanoylglycerol <=> CMP + Phosphatidylglycerophosphate (didodecanoyl, n-C12:0)  (cytosol)
   Genes: Paraburkholderia_fungorum_MAG_07__testmultiplegenomes.RAST.CDS.6682

113. phosphatidylglycerol phosphate phosphatase periplasm n C14 0 (R_rxn09101), EC 3.1.3.27
   H2O + Phosphatidylglycerophosphate (didodecanoyl, n-C12:0) => H+ + Phosphate + Phosphatidylglycerol (didodecanoyl, n-C12:0)  (cytosol)
   Genes: Paraburkholderia_fungorum_MAG_07__testmultiplegenomes.RAST.CDS.6296

114. Phosphatidylglycerol synthase n C14 0 (R_rxn09109), EC 2.7.8.5
   Glycerol 3-phosphate + CDP-1,2-ditetradecanoylglycerol <=> CMP + Phosphatidylglycerophosphate (ditetradecanoyl, n-C14:0)  (cytosol)
   Genes: Paraburkholderia_fungorum_MAG_07__testmultiplegenomes.RAST.CDS.6682

115. phosphatidylglycerol phosphate phosphatase periplasm n C14 0 (R_rxn09102), EC 3.1.3.27
   H2O + Phosphatidylglycerophosphate (ditetradecanoyl, n-C14:0) => H+ + Phosphate + Phosphatidylglycerol (ditetradecanoyl, n-C14:0)  (cytosol)
   Genes: Paraburkholderia_fungorum_MAG_07__testmultiplegenomes.RAST.CDS.6296

116. Phosphatidylglycerol synthase n C14 1 (R_rxn09110), EC 2.7.8.5
   Glycerol 3-phosphate + CDP-1,2-ditetradec-7-enoylglycerol <=> CMP + Phosphatidylglycerophosphate (ditetradec-7-enoyl, n-C14:1)  (cytosol)
   Genes: Paraburkholderia_fungorum_MAG_07__testmultiplegenomes.RAST.CDS.6682

117. phosphatidylglycerol phosphate phosphatase periplasm n C14 1 (R_rxn09103), EC 3.1.3.27
   H2O + Phosphatidylglycerophosphate (ditetradec-7-enoyl, n-C14:1) => H+ + Phosphate + Phosphatidylglycerol (ditetradec-7-enoyl, n-C14:1)  (cytosol)
   Genes: Paraburkholderia_fungorum_MAG_07__testmultiplegenomes.RAST.CDS.6296

118. Phosphatidylglycerol synthase n C16 0 (R_rxn09111), EC 2.7.8.5
   Glycerol 3-phosphate + CDP-1,2-dihexadecanoylglycerol <=> CMP + Phosphatidylglycerophosphate (dihexadecanoyl, n-C16:0)  (cytosol)
   Genes: Paraburkholderia_fungorum_MAG_07__testmultiplegenomes.RAST.CDS.6682

119. phosphatidylglycerol phosphate phosphatase periplasm n C16 0 (R_rxn09104), EC 3.1.3.27
   H2O + Phosphatidylglycerophosphate (dihexadecanoyl, n-C16:0) => H+ + Phosphate + Phosphatidylglycerol (dihexadecanoyl, n-C16:0)  (cytosol)
   Genes: Paraburkholderia_fungorum_MAG_07__testmultiplegenomes.RAST.CDS.6296

120. apolipoprotein N acyltransferase phosphatidylglycerol periplasm (R_rxn08120)
   Phosphatidylglycerol (dihexadecanoyl, n-C16:0) + alipp <=> H+ + 2-Acyl-sn-glycero-3-phosphoglycerol (n-C16:0) + lipp  (cytosol)
   Genes: Paraburkholderia_fungorum_MAG_07__testmultiplegenomes.RAST.CDS.6367

121. 2 acyl glycerophospho glycerol acyltransferase n C16 0 (R_rxn07963), EC 2.3.1.40
   ATP + Hexadecanoate (n-C16:0) + 2-Acyl-sn-glycero-3-phosphoglycerol (n-C16:0) => H+ + Diphosphate + AMP + Phosphatidylglycerol (dihexadecanoyl, n-C16:0)  (cytosol)
   Genes: Paraburkholderia_fungorum_MAG_07__testmultiplegenomes.RAST.CDS.4249

122. Lysophospholipase L2 2 acylglycerophosphoglycerol n C16 0 (R_rxn08848), EC 3.1.1.5
   H2O + 2-Acyl-sn-glycero-3-phosphoglycerol (n-C16:0) <=> H+ + Hexadecanoate (n-C16:0) + Glycerophosphoglycerol  (cytosol)
   Genes: Paraburkholderia_fungorum_MAG_07__testmultiplegenomes.RAST.CDS.9319

123. Lysophospholipase L1 2 acylglycerophosphoglycerol n C14 0 periplasm (R_rxn08811), EC 3.1.1.5
   H2O + 1-Acyl-sn-glycero-3-phosphoglycerol (n-C14:0) <=> H+ + Tetradecanoate (n-C14:0) + Glycerophosphoglycerol  (cytosol)
   Genes: Paraburkholderia_fungorum_MAG_07__testmultiplegenomes.RAST.CDS.9319

124. Lysophospholipase L1 2 acylglycerophosphoglycerol n C14 1 periplasm (R_rxn08812), EC 3.1.1.5
   H2O + 1-Acyl-sn-glycero-3-phosphoglycerol (n-C14:1) <=> H+ + Tetradecenoate (n-C14:1) + Glycerophosphoglycerol  (cytosol)
   Genes: Paraburkholderia_fungorum_MAG_07__testmultiplegenomes.RAST.CDS.9319

125. Lysophospholipase L1 2 acylglycerophosphoglycerol n C16 0 periplasm (R_rxn08813), EC 3.1.1.5
   H2O + 1-Acyl-sn-glycero-3-phosphoglycerol (n-C16:0) <=> H+ + Hexadecanoate (n-C16:0) + Glycerophosphoglycerol  (cytosol)
   Genes: Paraburkholderia_fungorum_MAG_07__testmultiplegenomes.RAST.CDS.9319

126. Lysophospholipase L1 2 acylglycerophosphoglycerol n C16 1 periplasm (R_rxn08814), EC 3.1.1.5
   H2O + 1-Acyl-sn-glycero-3-phosphoglycerol (n-C16:1) <=> H+ + Hexadecenoate (n-C16:1) + Glycerophosphoglycerol  (cytosol)
   Genes: Paraburkholderia_fungorum_MAG_07__testmultiplegenomes.RAST.CDS.9319

127. Lysophospholipase L1 2 acylglycerophosphoglycerol n C18 0 periplasm (R_rxn08815), EC 3.1.1.5
   H2O + 1-Acyl-sn-glycero-3-phosphoglycerol (n-C18:0) <=> H+ + Octadecanoate (n-C18:0) + Glycerophosphoglycerol  (cytosol)
   Genes: Paraburkholderia_fungorum_MAG_07__testmultiplegenomes.RAST.CDS.9319

128. Lysophospholipase L1 2 acylglycerophosphoglycerol n C18 1 periplasm (R_rxn08816), EC 3.1.1.5
   H2O + 1-Acyl-sn-glycero-3-phosphoglycerol (n-C18:1) <=> H+ + Octadecenoate (n-C18:1) + Glycerophosphoglycerol  (cytosol)
   Genes: Paraburkholderia_fungorum_MAG_07__testmultiplegenomes.RAST.CDS.9319

129. Lysophospholipase L2 2 acylglycerophosphoglycerol n C14 0 (R_rxn08846), EC 3.1.1.5
   H2O + 2-Acyl-sn-glycero-3-phosphoglycerol (n-C14:0) <=> H+ + Tetradecanoate (n-C14:0) + Glycerophosphoglycerol  (cytosol)
   Genes: Paraburkholderia_fungorum_MAG_07__testmultiplegenomes.RAST.CDS.9319

130. Lysophospholipase L2 2 acylglycerophosphoglycerol n C16 1 (R_rxn08849), EC 3.1.1.5
   H2O + 2-Acyl-sn-glycero-3-phosphoglycerol (n-C16:1) <=> H+ + Hexadecenoate (n-C16:1) + Glycerophosphoglycerol  (cytosol)
   Genes: Paraburkholderia_fungorum_MAG_07__testmultiplegenomes.RAST.CDS.9319

131. Lysophospholipase L2 2 acylglycerophosphoglycerol n C18 0 (R_rxn08850), EC 3.1.1.5
   H2O + 2-Acyl-sn-glycero-3-phosphoglycerol (n-C18:0) <=> H+ + Octadecanoate (n-C18:0) + Glycerophosphoglycerol  (cytosol)
   Genes: Paraburkholderia_fungorum_MAG_07__testmultiplegenomes.RAST.CDS.9319

132. Lysophospholipase L2 2 acylglycerophosphoglycerol n C18 1 (R_rxn08851), EC 3.1.1.5
   H2O + 2-Acyl-sn-glycero-3-phosphoglycerol (n-C18:1) <=> H+ + Octadecenoate (n-C18:1) + Glycerophosphoglycerol  (cytosol)
   Genes: Paraburkholderia_fungorum_MAG_07__testmultiplegenomes.RAST.CDS.9319

133. 2 acyl glycerophospho ethanolamine acyltransferase n C18 1 (R_rxn07952), EC 2.3.1.40
   ATP + Octadecenoate (n-C18:1) + 2-Acyl-sn-glycero-3-phosphoethanolamine (n-C18:1) => H+ + Diphosphate + AMP + Phosphatidylethanolamine (dioctadec-11-enoyl, n-C18:1)  (cytosol)
   Genes: Paraburkholderia_fungorum_MAG_07__testmultiplegenomes.RAST.CDS.4249

134. 2 acyl glycerophospho glycerol acyltransferase n C18 1 (R_rxn07966), EC 2.3.1.40
   ATP + Octadecenoate (n-C18:1) + 2-Acyl-sn-glycero-3-phosphoglycerol (n-C18:1) => H+ + Diphosphate + AMP + Phosphatidylglycerol (dioctadec-11-enoyl, n-C18:1)  (cytosol)
   Genes: Paraburkholderia_fungorum_MAG_07__testmultiplegenomes.RAST.CDS.4249

135. Lysophospholipase L2 2 acylglycerophosphoethanolamine n C18 1 (R_rxn08844), EC 3.1.1.5
   H2O + 2-Acyl-sn-glycero-3-phosphoethanolamine (n-C18:1) <=> H+ + Sn-Glycero-3-phosphoethanolamine + Octadecenoate (n-C18:1)  (cytosol)
   Genes: Paraburkholderia_fungorum_MAG_07__testmultiplegenomes.RAST.CDS.9319

136. Lysophospholipase L1 2 acylglycerophosphoethanolamine n C14 0 periplasm (R_rxn08804), EC 3.1.1.5
   H2O + 1-Acyl-sn-glycero-3-phosphoethanolamine (n-C14:0) <=> H+ + Sn-Glycero-3-phosphoethanolamine + Tetradecanoate (n-C14:0)  (cytosol)
   Genes: Paraburkholderia_fungorum_MAG_07__testmultiplegenomes.RAST.CDS.9319

137. Lysophospholipase L1 2 acylglycerophosphoethanolamine n C14 1 periplasm (R_rxn08805), EC 3.1.1.5
   H2O + 1-Acyl-sn-glycero-3-phosphoethanolamine (n-C14:1) <=> H+ + Sn-Glycero-3-phosphoethanolamine + Tetradecenoate (n-C14:1)  (cytosol)
   Genes: Paraburkholderia_fungorum_MAG_07__testmultiplegenomes.RAST.CDS.9319

138. Lysophospholipase L1 2 acylglycerophosphoethanolamine n C16 0 periplasm (R_rxn08806), EC 3.1.1.5
   H2O + 1-Acyl-sn-glycero-3-phosphoethanolamine (n-C16:0) <=> H+ + Hexadecanoate (n-C16:0) + Sn-Glycero-3-phosphoethanolamine  (cytosol)
   Genes: Paraburkholderia_fungorum_MAG_07__testmultiplegenomes.RAST.CDS.9319

139. Lysophospholipase L1 2 acylglycerophosphoethanolamine n C16 1 periplasm (R_rxn08807), EC 3.1.1.5
   H2O + 1-Acyl-sn-glycero-3-phosphoethanolamine (n-C16:1) <=> H+ + Sn-Glycero-3-phosphoethanolamine + Hexadecenoate (n-C16:1)  (cytosol)
   Genes: Paraburkholderia_fungorum_MAG_07__testmultiplegenomes.RAST.CDS.9319

140. Lysophospholipase L2 2 acylglycerophosphoethanolamine n C14 0 (R_rxn08839), EC 3.1.1.5
   H2O + 2-Acyl-sn-glycero-3-phosphoethanolamine (n-C14:0) <=> H+ + Sn-Glycero-3-phosphoethanolamine + Tetradecanoate (n-C14:0)  (cytosol)
   Genes: Paraburkholderia_fungorum_MAG_07__testmultiplegenomes.RAST.CDS.9319

141. Lysophospholipase L2 2 acylglycerophosphoethanolamine n C16 0 (R_rxn08841), EC 3.1.1.5
   H2O + 2-Acyl-sn-glycero-3-phosphoethanolamine (n-C16:0) <=> H+ + Hexadecanoate (n-C16:0) + Sn-Glycero-3-phosphoethanolamine  (cytosol)
   Genes: Paraburkholderia_fungorum_MAG_07__testmultiplegenomes.RAST.CDS.9319

142. Lysophospholipase L2 2 acylglycerophosphoethanolamine n C16 1 (R_rxn08842), EC 3.1.1.5
   H2O + 2-Acyl-sn-glycero-3-phosphoethanolamine (n-C16:1) <=> H+ + Sn-Glycero-3-phosphoethanolamine + Hexadecenoate (n-C16:1)  (cytosol)
   Genes: Paraburkholderia_fungorum_MAG_07__testmultiplegenomes.RAST.CDS.9319

143. Lysophospholipase L2 2 acylglycerophosphoethanolamine n C18 0 (R_rxn08843), EC 3.1.1.5
   H2O + 2-Acyl-sn-glycero-3-phosphoethanolamine (n-C18:0) <=> H+ + Sn-Glycero-3-phosphoethanolamine + Octadecanoate (n-C18:0)  (cytosol)
   Genes: Paraburkholderia_fungorum_MAG_07__testmultiplegenomes.RAST.CDS.9319

144. 2 acyl glycerophospho ethanolamine acyltransferase n C18 0 (R_rxn07951), EC 2.3.1.40
   ATP + Octadecanoate (n-C18:0) + 2-Acyl-sn-glycero-3-phosphoethanolamine (n-C18:0) => H+ + Diphosphate + AMP + Phosphatidylethanolamine (dioctadecanoyl, n-C18:0)  (cytosol)
   Genes: Paraburkholderia_fungorum_MAG_07__testmultiplegenomes.RAST.CDS.4249

145. 2 acyl glycerophospho glycerol acyltransferase n C18 0 (R_rxn07965), EC 2.3.1.40
   ATP + Octadecanoate (n-C18:0) + 2-Acyl-sn-glycero-3-phosphoglycerol (n-C18:0) => H+ + Diphosphate + AMP + Phosphatidylglycerol (dioctadecanoyl, n-C18:0)  (cytosol)
   Genes: Paraburkholderia_fungorum_MAG_07__testmultiplegenomes.RAST.CDS.4249

146. stearoyl cardiolipin synthase (R_rxn10336)
   2 Phosphatidylglycerol (dioctadecanoyl, n-C18:0) => Glycerol + Cardiolipin (tetraoctadecanoyl, n-C18:0)  (cytosol)
   Genes: unknown gene

147. Phospholipase A1 phosphatidate n C18 0 periplasm (R_rxn09128), EC 3.1.1.32
   H2O + 1,2-dioctadecanoyl-sn-glycerol 3-phosphate <=> H+ + Octadecanoate (n-C18:0) + 2-octadecanoyl-sn-glycerol 3-phosphate  (cytosol)
   Genes: Paraburkholderia_fungorum_MAG_07__testmultiplegenomes.RAST.CDS.1985

148. 2 acyl glycerophospho glycerol acyltransferase n C16 1 (R_rxn07964), EC 2.3.1.40
   ATP + Hexadecenoate (n-C16:1) + 2-Acyl-sn-glycero-3-phosphoglycerol (n-C16:1) => H+ + Diphosphate + AMP + Phosphatidylglycerol (dihexadec-9-enoyl, n-C16:1)  (cytosol)
   Genes: Paraburkholderia_fungorum_MAG_07__testmultiplegenomes.RAST.CDS.4249

149. acyl acyl carrier protein synthetase n C16 1 (R_rxn08017), EC 6.2.1.20
   ATP + ACP + Hexadecenoate (n-C16:1) => 2 H+ + Diphosphate + AMP + Cis-hexadec-9-enoyl-[acyl-carrier protein] (n-C16:1)  (cytosol)
   Genes: Paraburkholderia_fungorum_MAG_07__testmultiplegenomes.RAST.CDS.4249 or (Paraburkholderia_fungorum_MAG_07__testmultiplegenomes.RAST.CDS.4715 or Paraburkholderia_fungorum_MAG_07__testmultiplegenomes.RAST.CDS.9248 or Paraburkholderia_fungorum_MAG_07__testmultiplegenomes.RAST.CDS.9249 or Paraburkholderia_fungorum_MAG_07__testmultiplegenomes.RAST.CDS.4112 or Paraburkholderia_fungorum_MAG_07__testmultiplegenomes.RAST.CDS.1481 or Paraburkholderia_fungorum_MAG_07__testmultiplegenomes.RAST.CDS.6706)

150. fatty acid CoA ligase hexadecenoate peroxisomal (R_rxn09450)
   ATP + CoA + Hexadecenoate (n-C16:1) => Diphosphate + AMP + Hexadecenoyl-CoA (n-C16:1CoA)  (cytosol)
   Genes: Paraburkholderia_fungorum_MAG_07__testmultiplegenomes.RAST.CDS.5997 or Paraburkholderia_fungorum_MAG_07__testmultiplegenomes.RAST.CDS.1622 or Paraburkholderia_fungorum_MAG_07__testmultiplegenomes.RAST.CDS.2510 or Paraburkholderia_fungorum_MAG_07__testmultiplegenomes.RAST.CDS.1330 or Paraburkholderia_fungorum_MAG_07__testmultiplegenomes.RAST.CDS.5449 or Paraburkholderia_fungorum_MAG_07__testmultiplegenomes.RAST.CDS.6209 or Paraburkholderia_fungorum_MAG_07__testmultiplegenomes.RAST.CDS.1547 or Paraburkholderia_fungorum_MAG_07__testmultiplegenomes.RAST.CDS.1376 or Paraburkholderia_fungorum_MAG_07__testmultiplegenomes.RAST.CDS.3369 or Paraburkholderia_fungorum_MAG_07__testmultiplegenomes.RAST.CDS.2037 or Paraburkholderia_fungorum_MAG_07__testmultiplegenomes.RAST.CDS.7240 or Paraburkholderia_fungorum_MAG_07__testmultiplegenomes.RAST.CDS.4109 or Paraburkholderia_fungorum_MAG_07__testmultiplegenomes.RAST.CDS.6978 or Paraburkholderia_fungorum_MAG_07__testmultiplegenomes.RAST.CDS.2776 or Paraburkholderia_fungorum_MAG_07__testmultiplegenomes.RAST.CDS.5453 or Paraburkholderia_fungorum_MAG_07__testmultiplegenomes.RAST.CDS.3670 or Paraburkholderia_fungorum_MAG_07__testmultiplegenomes.RAST.CDS.5174 or Paraburkholderia_fungorum_MAG_07__testmultiplegenomes.RAST.CDS.4712 or Paraburkholderia_fungorum_MAG_07__testmultiplegenomes.RAST.CDS.5443

151. 2 acyl glycerophospho ethanolamine acyltransferase n C16 0 (R_rxn07949), EC 2.3.1.40
   ATP + Hexadecanoate (n-C16:0) + 2-Acyl-sn-glycero-3-phosphoethanolamine (n-C16:0) => H+ + Diphosphate + AMP + Phosphatidylethanolamine (dihexadecanoyl, n-C16:0)  (cytosol)
   Genes: Paraburkholderia_fungorum_MAG_07__testmultiplegenomes.RAST.CDS.4249

152. apolipoprotein N acyltransferase phosphatidylethanolamine periplasm (R_rxn08119)
   Phosphatidylethanolamine (dihexadecanoyl, n-C16:0) + alipp <=> H+ + 2-Acyl-sn-glycero-3-phosphoethanolamine (n-C16:0) + lipp  (cytosol)
   Genes: Paraburkholderia_fungorum_MAG_07__testmultiplegenomes.RAST.CDS.6367

153. palmitate acyl carrier protein ligase (R_rxn08016), EC 6.2.1.20
   ATP + Hexadecanoate (n-C16:0) + ACP => 2 H+ + Diphosphate + AMP + Palmitoyl-ACP (n-C16:0ACP)  (cytosol)
   Genes: Paraburkholderia_fungorum_MAG_07__testmultiplegenomes.RAST.CDS.4249

154. 3 Oxooctodecanoyl ACP malonyl acyl carrier protein C acyltransferase decarboxylating (R_rxn05460), EC 2.3.1.0
   Palmitoyl-ACP (n-C16:0ACP) + Malonyl-[acyl-carrier protein] => CO2 + ACP + 3ooctdecACP  (cytosol)
   Genes: Paraburkholderia_fungorum_MAG_07__testmultiplegenomes.RAST.CDS.9261 or Paraburkholderia_fungorum_MAG_07__testmultiplegenomes.RAST.CDS.6704 or Paraburkholderia_fungorum_MAG_07__testmultiplegenomes.RAST.CDS.9257 or Paraburkholderia_fungorum_MAG_07__testmultiplegenomes.RAST.CDS.9246

155. 3 Hydroxyoctodecanoyl ACP NADP plus oxidoreductase (R_rxn05461), EC 1.1.1.0
   H+ + NADPH + 3ooctdecACP <=> NADP+ + 3hoctdecACP  (cytosol)
   Genes: (Paraburkholderia_fungorum_MAG_07__testmultiplegenomes.RAST.CDS.7874 or Paraburkholderia_fungorum_MAG_07__testmultiplegenomes.RAST.CDS.1566) or Paraburkholderia_fungorum_MAG_07__testmultiplegenomes.RAST.CDS.6707

156. trans Octodec 2 enoyl ACP hydro lyase (R_rxn05462), EC 4.2.1.0
   3hoctdecACP <=> H2O + Trans-octadec-2-enoyl-[acyl-carrier protein]  (cytosol)
   Genes: Paraburkholderia_fungorum_MAG_07__testmultiplegenomes.RAST.CDS.2161

157. 3 hydroxyacyl acyl carrier protein dehydratase n C18 0 (R_rxn07979), EC 4.2.1.61
   (R)-3-Hydroxyoctadecanoyl-[acyl-carrier protein] <=> H2O + Trans-octadec-2-enoyl-[acyl-carrier protein]  (cytosol)
   Genes: Paraburkholderia_fungorum_MAG_07__testmultiplegenomes.RAST.CDS.2161

158. RXN 5741c (R_rxn08022), EC 6.2.1.20, 6.2.1.47
   ATP + ACP + Octanoate (n-C8:0) => H+ + Diphosphate + AMP + Octanoyl-ACP (n-C8:0ACP)  (cytosol)
   Genes: Paraburkholderia_fungorum_MAG_07__testmultiplegenomes.RAST.CDS.4249

159. 2 acyl glycerophospho ethanolamine acyltransferase n C14 1 (R_rxn07948), EC 2.3.1.40
   ATP + Tetradecenoate (n-C14:1) + 2-Acyl-sn-glycero-3-phosphoethanolamine (n-C14:1) => H+ + Diphosphate + AMP + Phosphatidylethanolamine (ditetradec-7-enoyl, n-C14:1)  (cytosol)
   Genes: Paraburkholderia_fungorum_MAG_07__testmultiplegenomes.RAST.CDS.4249

160. fatty acid CoA ligase octadecenoate (R_rxn09448)
   ATP + CoA + Octadecenoate (n-C18:1) => Diphosphate + AMP + Octadecenoyl-CoA (n-C18:1CoA)  (cytosol)
   Genes: Paraburkholderia_fungorum_MAG_07__testmultiplegenomes.RAST.CDS.4712 or Paraburkholderia_fungorum_MAG_07__testmultiplegenomes.RAST.CDS.5443 or Paraburkholderia_fungorum_MAG_07__testmultiplegenomes.RAST.CDS.5174 or Paraburkholderia_fungorum_MAG_07__testmultiplegenomes.RAST.CDS.3670 or Paraburkholderia_fungorum_MAG_07__testmultiplegenomes.RAST.CDS.2776 or Paraburkholderia_fungorum_MAG_07__testmultiplegenomes.RAST.CDS.5453 or Paraburkholderia_fungorum_MAG_07__testmultiplegenomes.RAST.CDS.6978 or Paraburkholderia_fungorum_MAG_07__testmultiplegenomes.RAST.CDS.7240 or Paraburkholderia_fungorum_MAG_07__testmultiplegenomes.RAST.CDS.4109 or Paraburkholderia_fungorum_MAG_07__testmultiplegenomes.RAST.CDS.2037 or Paraburkholderia_fungorum_MAG_07__testmultiplegenomes.RAST.CDS.3369 or Paraburkholderia_fungorum_MAG_07__testmultiplegenomes.RAST.CDS.1376 or Paraburkholderia_fungorum_MAG_07__testmultiplegenomes.RAST.CDS.1547 or Paraburkholderia_fungorum_MAG_07__testmultiplegenomes.RAST.CDS.6209 or Paraburkholderia_fungorum_MAG_07__testmultiplegenomes.RAST.CDS.2510 or Paraburkholderia_fungorum_MAG_07__testmultiplegenomes.RAST.CDS.1330 or Paraburkholderia_fungorum_MAG_07__testmultiplegenomes.RAST.CDS.5449 or Paraburkholderia_fungorum_MAG_07__testmultiplegenomes.RAST.CDS.5997 or Paraburkholderia_fungorum_MAG_07__testmultiplegenomes.RAST.CDS.1622

161. Phosphatidylglycerol synthase n C16 1 (R_rxn09112), EC 2.7.8.5
   Glycerol 3-phosphate + CDP-1,2-dihexadec-9-enoylglycerol <=> CMP + Phosphatidylglycerophosphate (dihexadec-9-enoyl, n-C16:1)  (cytosol)
   Genes: Paraburkholderia_fungorum_MAG_07__testmultiplegenomes.RAST.CDS.6682

162. phosphatidylglycerol phosphate phosphatase periplasm n C16 1 (R_rxn09105), EC 3.1.3.27
   H2O + Phosphatidylglycerophosphate (dihexadec-9-enoyl, n-C16:1) => H+ + Phosphate + Phosphatidylglycerol (dihexadec-9-enoyl, n-C16:1)  (cytosol)
   Genes: Paraburkholderia_fungorum_MAG_07__testmultiplegenomes.RAST.CDS.6296

163. Phosphatidylglycerol synthase n C18 0 (R_rxn09113), EC 2.7.8.5
   Glycerol 3-phosphate + CDP-1,2-dioctadecanoylglycerol <=> CMP + Phosphatidylglycerophosphate (dioctadecanoyl, n-C18:0)  (cytosol)
   Genes: Paraburkholderia_fungorum_MAG_07__testmultiplegenomes.RAST.CDS.6682

164. phosphatidylglycerol phosphate phosphatase periplasm n C18 0 (R_rxn09106), EC 3.1.3.27
   H2O + Phosphatidylglycerophosphate (dioctadecanoyl, n-C18:0) => H+ + Phosphate + Phosphatidylglycerol (dioctadecanoyl, n-C18:0)  (cytosol)
   Genes: Paraburkholderia_fungorum_MAG_07__testmultiplegenomes.RAST.CDS.6296

165. Phosphatidylglycerol synthase n C18 1 (R_rxn09114), EC 2.7.8.5
   Glycerol 3-phosphate + CDP-1,2-dioctadec-11-enoylglycerol <=> CMP + Phosphatidylglycerophosphate (dioctadec-11-enoyl, n-C18:1)  (cytosol)
   Genes: Paraburkholderia_fungorum_MAG_07__testmultiplegenomes.RAST.CDS.6682

166. phosphatidylglycerol phosphate phosphatase periplasm n C18 1 (R_rxn09107), EC 3.1.3.27
   H2O + Phosphatidylglycerophosphate (dioctadec-11-enoyl, n-C18:1) => H+ + Phosphate + Phosphatidylglycerol (dioctadec-11-enoyl, n-C18:1)  (cytosol)
   Genes: Paraburkholderia_fungorum_MAG_07__testmultiplegenomes.RAST.CDS.6296

167. isoheptadecanoyl CDPdiacylglycerol sn glycerol 3 phosphate 3 phosphatidyltransferase (R_rxn10259), EC 2.7.8.5
   Glycerol 3-phosphate + cdpdihpdecg <=> CMP + pgpi17  (cytosol)
   Genes: Paraburkholderia_fungorum_MAG_07__testmultiplegenomes.RAST.CDS.6682

168. isoheptadecanoyl Phosphatidylglycerophosphate phosphohydrolase (R_rxn10265), EC 3.1.3.27
   H2O + pgpi17 => H+ + Phosphate + pgi17  (cytosol)
   Genes: Paraburkholderia_fungorum_MAG_07__testmultiplegenomes.RAST.CDS.6296

169. anteisoheptadecanoyl CDPdiacylglycerol sn glycerol 3 phosphate 3 phosphatidyltransferase (R_rxn10260), EC 2.7.8.5
   Glycerol 3-phosphate + cdpdaihpdecg <=> CMP + pgpai17  (cytosol)
   Genes: Paraburkholderia_fungorum_MAG_07__testmultiplegenomes.RAST.CDS.6682